Organism: Avena sativa

Inferred computationally, by protein orthology, from the curated rice pathway; names of forms and residue numbers follow that pathway's proteins.

Steps in order:

Step 1. Anthranilate synthase
L-Gln + chorismate -> L-Glu + PYR + anthranilate
Compartment: chloroplast
Enzyme or catalyst: anthranilate synthase, anthranilate synthase activity (EC 4.1.3.27)
Where:
  L-Gln = L-glutamine zwitterion
  chorismate = chorismic acid
  L-Glu = L-glutamate(1-)
  PYR = pyruvate
  anthranilate = anthranilic acid
  anthranilate synthase = complex of anthranilate synthase alpha subunit, Homologues of anthranilate synthase beta-subunit 1 (Os04g0463500)
  anthranilate synthase alpha subunit = any of Homologues of anthranilate synthase alpha-subunit (Os03g0264400), Homologues of Anthranilate synthase alpha-subunit (Os03g0826500)
  Homologues of anthranilate synthase alpha-subunit (Os03g0264400) = any of AVESA.00001b.r3.4Cg0003460, AVESA.00001b.r3.5Ag0000349, AVESA.00001b.r3.1Dg0002815
  Homologues of Anthranilate synthase alpha-subunit (Os03g0826500) = any of AVESA.00001b.r3.7Cg0000270, AVESA.00001b.r3.4Dg0002343, AVESA.00001b.r3.4Ag0001990
  Homologues of anthranilate synthase beta-subunit 1 (Os04g0463500) = any of AVESA.00001b.r3.2Ag0001329, AVESA.00001b.r3.2Dg0001244, AVESA.00001b.r3.2Cg0002053
Followed by: step 2

Step 2. Anthranilate phosphoribosyltransferase
PRPP + anthranilate -> N-(5'-phosphoribosyl)-anthranilate + PPi
Compartment: chloroplast
Enzyme or catalyst: anthranilate phosphoribosyltransferase, anthranilate phosphoribosyltransferase activity (EC 2.4.2.18)
Where:
  PRPP = 5-O-phosphono-alpha-D-ribofuranosyl diphosphate
  N-(5'-phosphoribosyl)-anthranilate = N-(5-phospho-beta-D-ribosyl)anthranilic acid
  anthranilate phosphoribosyltransferase = any of Homologues of anthranilate phosphoribosyltransferase (Os02g0131200), Homologues of anthranilate phosphoribosyltransferase (Os03g0126000)
  Homologues of anthranilate phosphoribosyltransferase (Os02g0131200) = any of AVESA.00001b.r3.1Ag0002435, AVESA.00001b.r3.2Dg0000719
  Homologues of anthranilate phosphoribosyltransferase (Os03g0126000) = any of AVESA.00001b.r3.4Ag0002530, AVESA.00001b.r3.4Cg0000994, AVESA.00001b.r3.1Dg0003496
Followed by: step 3

Step 3. Phosphoribosylanthranilate isomerase
N-(5'-phosphoribosyl)-anthranilate -> 1-(o-carboxyphenylamino)-1'-deoxyribulose-5'-phosphate
Compartment: chloroplast
Enzyme or catalyst: Homologues of phosphoribosylanthranilate isomerase (Os02g0266000), phosphoribosylanthranilate isomerase activity (EC 5.3.1.24)
Where:
  1-(o-carboxyphenylamino)-1'-deoxyribulose-5'-phosphate = 1-(2-carboxyphenylamino)-1-deoxy-D-ribulose 5-phosphate
  Homologues of phosphoribosylanthranilate isomerase (Os02g0266000) = any of AVESA.00001b.r3.7Dg0001875, AVESA.00001b.r3.7Ag0002856
Followed by: step 4

Step 4. indole-3-glycerol-phosphate synthase
1-(o-carboxyphenylamino)-1'-deoxyribulose-5'-phosphate -> CO2 + H2O + indole-3-glycerol-phosphate
Compartment: chloroplast
Enzyme or catalyst: Homologues of indole-3-glycerol phosphate synthase (Os09g0255400), indole-3-glycerol-phosphate synthase activity (EC 4.1.1.48)
Where:
  indole-3-glycerol-phosphate = 1-C-(indol-3-yl)glycerol 3-phosphate
  Homologues of indole-3-glycerol phosphate synthase (Os09g0255400) = any of AVESA.00001b.r3.5Cg0001695, AVESA.00001b.r3.5Ag0002112, AVESA.00001b.r3.5Cg0001693, AVESA.00001b.r3.5Ag0002111, AVESA.00001b.r3.5Dg0001672, AVESA.00001b.r3.5Dg0001671
Followed by: step 5

Step 5. Indole-3-glycerol-phosphate lyase
indole-3-glycerol-phosphate -> D-glyceraldehyde-3-phosphate + indole
Compartment: chloroplast
Enzyme or catalyst: tryptophan synthase, indole-3-glycerol-phosphate lyase activity (EC 4.1.2.8)
Where:
  D-glyceraldehyde-3-phosphate = glyceraldehyde 3-phosphate
  indole = 1H-indole
  tryptophan synthase = complex of tryptophan synthase alpha-subunit (Os03g0797300), tryptophan synthase beta subunit
  tryptophan synthase alpha-subunit (Os03g0797300) = any of Homologues of Tryptophan synthase alpha-subunit (Os03g0797500), Homologues of Tryptophan synthase alpha-subunit (Os07g0182100), Homologues of Tryptophan synthase alpha-subunit (Os03g0797000)
  Homologues of Tryptophan synthase alpha-subunit (Os03g0797500) = any of AVESA.00001b.r3.7Cg0002460, AVESA.00001b.r3.7Dg0001373, AVESA.00001b.r3.4Dg0002139, AVESA.00001b.r3.1Cg0000194
  Homologues of Tryptophan synthase alpha-subunit (Os07g0182100) = any of AVESA.00001b.r3.2Ag0000582, AVESA.00001b.r3.2Dg0003116
  Homologues of Tryptophan synthase alpha-subunit (Os03g0797000) = any of AVESA.00001b.r3.4Ag0001784, AVESA.00001b.r3.7Cg0000506
  tryptophan synthase beta subunit = any of Homologues of tryptophan synthase beta chain 1 (Os08g0135900), Homologues of tryptophan synthase beta chain 2 (Os06g0632200)
  Homologues of tryptophan synthase beta chain 1 (Os08g0135900) = any of AVESA.00001b.r3.7Dg0001611, AVESA.00001b.r3.4Cg0002011, AVESA.00001b.r3.7Ag0002606
  Homologues of tryptophan synthase beta chain 2 (Os06g0632200) = any of AVESA.00001b.r3.2Ag0002600, AVESA.00001b.r3.7Dg0002212, AVESA.00001b.r3.6Cg0000572
Followed by: step 6

Step 6. Tryptophan synthase
L-Ser + indole -> H2O + L-Trp
Compartment: chloroplast
Enzyme or catalyst: tryptophan synthase, tryptophan synthase activity (EC 4.2.1.20)
Where:
  L-Ser = L-serine zwitterion
  L-Trp = L-tryptophan zwitterion

Members (39): AVESA.00001b.r3.1Ag0002435, AVESA.00001b.r3.1Cg0000194, AVESA.00001b.r3.1Dg0002815, AVESA.00001b.r3.1Dg0003496, AVESA.00001b.r3.2Ag0000582, AVESA.00001b.r3.2Ag0001329, AVESA.00001b.r3.2Ag0002600, AVESA.00001b.r3.2Ag0002729, AVESA.00001b.r3.2Cg0002053, AVESA.00001b.r3.2Dg0000719, AVESA.00001b.r3.2Dg0001244, AVESA.00001b.r3.2Dg0003116, AVESA.00001b.r3.4Ag0001784, AVESA.00001b.r3.4Ag0001990, AVESA.00001b.r3.4Ag0002530, AVESA.00001b.r3.4Cg0000994, AVESA.00001b.r3.4Cg0002011, AVESA.00001b.r3.4Cg0003460, AVESA.00001b.r3.4Dg0002139, AVESA.00001b.r3.4Dg0002343, AVESA.00001b.r3.5Ag0000349, AVESA.00001b.r3.5Ag0002111, AVESA.00001b.r3.5Ag0002112, AVESA.00001b.r3.5Cg0001693, AVESA.00001b.r3.5Cg0001695, AVESA.00001b.r3.5Dg0001671, AVESA.00001b.r3.5Dg0001672, AVESA.00001b.r3.6Cg0000451, AVESA.00001b.r3.6Cg0000572, AVESA.00001b.r3.7Ag0002606, AVESA.00001b.r3.7Ag0002856, AVESA.00001b.r3.7Cg0000270, AVESA.00001b.r3.7Cg0000506, AVESA.00001b.r3.7Cg0002460, AVESA.00001b.r3.7Dg0001373, AVESA.00001b.r3.7Dg0001611, AVESA.00001b.r3.7Dg0001875, AVESA.00001b.r3.7Dg0002212, AVESA.00001b.r3.7Dg0002336

These steps make up the pathway: Tryptophan biosynthesis
Plant Reactome R-ASA-1119494; GO: L-tryptophan biosynthetic process (GO:0000162)

Parent pathway: Amino acid biosynthesis